A KEGG organism pathway
Organism: Olea europaea var. sylvestris (wild olive) (Eukaryotes > Plants > Eudicots > Olive family)
The steps and any description are KEGG's general ones. This genome's genes are matched to them by orthology.

Reactions
  3,4-Dihydroxy-L-phenylalanine => 4,5-seco-Dopa. 3,4-Dihydroxy-L-phenylalanine + Oxygen <=> 4,5-seco-Dopa (R08836, EC 1.13.11.-). Catalysed by 4,5-DOPA dioxygenase extradiol: 111388228, 111394815.
  3,4-Dihydroxy-L-phenylalanine => Dopamine. 3,4-Dihydroxy-L-phenylalanine <=> Dopamine + CO2 (R02080, EC 4.1.1.28). Catalysed by aromatic-L-amino-acid/L-tryptophan decarboxylase: 111370494, 111412252, 111370052.

The pathway described above: Betalain biosynthesis - Olea europaea var. sylvestris (wild olive)
KEGG pathway oeu00965
Class: Metabolism > Biosynthesis of other secondary metabolites
